[NiFe] hydrogenase maturation in Thermogladius calderae 1633

Class: Protein modification. Proteins placed by automatic annotation (unreviewed entries).

Member. Genes: TCELL_1278 (I3TG13)
  C-terminal L-cysteinyl-[HypE protein] + carbamoyl phosphate + ATP + H2O = C-terminal S-carboxamide-L-cysteinyl-[HypE protein] + AMP + phosphate + diphosphate + H(+) [RHEA:55636]
